One subsystem of EMBL GEMs Bartonella schoenbuchensis R1, a genome-scale metabolic model of Bartonella schoenbuchensis R1: 70 reactions and 40 genes.
The model file names no subsystems; reactions are grouped by the subsystem or pathway that their identifiers have in BiGG, VMH, KEGG or MetaCyc, so a group may be only a fragment of its pathway.

- Dethiobiotin + 2 Sulfur <-> Biotin + Hydrogen sulfide in the cytosol. Biotin synthase (EC 2.8.1.6), no gene assigned.
- Chorismate -> 4-Hydroxybenzoate + Pyruvate in the cytosol. Chorismate pyruvate lyase (EC 4.1.3.40), encoded by WP_078689969.1.
- 4-Hydroxybenzoate + All-trans-Octaprenyl diphosphate -> 3-Octaprenyl-4-hydroxybenzoate + Diphosphate in the cytosol. Hydroxybenzoate octaprenyltransferase (EC 2.5.1.39), no gene assigned.
- 3-Octaprenyl-4-hydroxybenzoate + H+ -> 2-Octaprenylphenol + CO2 in the cytosol. Octaprenyl-hydroxybenzoate decarboxylase (EC 4.1.1.98), no gene assigned.
- 2-Octaprenylphenol + 0.5 O2 -> 2-Octaprenyl-6-hydroxyphenol in the cytosol. 2-Octaprenylphenol hydroxylase, encoded by WP_078689295.1.
- Glyceraldehyde 3-phosphate + H+ + Pyruvate -> CO2 + 1-deoxy-D-xylulose 5-phosphate in the cytosol. 1-deoxy-D-xylulose 5-phosphate synthase (EC 2.2.1.7), no gene assigned.
- 1-deoxy-D-xylulose 5-phosphate + H+ + Nicotinamide adenine dinucleotide phosphate - reduced -> 2-C-methyl-D-erythritol 4-phosphate + Nicotinamide adenine dinucleotide phosphate in the cytosol. 1-deoxy-D-xylulose reductoisomerase (EC 1.1.1.267), no gene assigned.
- 2-C-methyl-D-erythritol 4-phosphate + CTP + H+ -> 4-(cytidine 5'-diphospho)-2-C-methyl-D-erythritol + Diphosphate in the cytosol. 2-C-methyl-D-erythritol 4-phosphate cytidylyltransferase (EC 2.7.7.60), encoded by WP_078689618.1.
- 4-(cytidine 5'-diphospho)-2-C-methyl-D-erythritol + ATP -> 2-phospho-4-(cytidine 5'-diphospho)-2-C-methyl-D-erythritol + ADP + H+ in the cytosol. 4-(cytidine 5'-diphospho)-2-C-methyl-D-erythritol kinase (EC 2.7.1.148), encoded by WP_078689500.1.
- 2-phospho-4-(cytidine 5'-diphospho)-2-C-methyl-D-erythritol -> 2-C-methyl-D-erythritol 2,4-cyclodiphosphate + CMP in the cytosol. 2-C-methyl-D-erythritol 2,4-cyclodiphosphate synthase (EC 4.6.1.12), encoded by WP_078689618.1.
- 2-C-methyl-D-erythritol 2,4-cyclodiphosphate + Nicotinamide adenine dinucleotide - reduced -> 1-hydroxy-2-methyl-2-(E)-butenyl 4-diphosphate + H2O + Nicotinamide adenine dinucleotide in the cytosol. 2C-methyl-D-erythritol 2,4 cyclodiphosphate dehydratase, encoded by WP_078690205.1.
- H+ + 1-hydroxy-2-methyl-2-(E)-butenyl 4-diphosphate + Nicotinamide adenine dinucleotide - reduced -> Dimethylallyl diphosphate + H2O + Nicotinamide adenine dinucleotide in the cytosol. 1-hydroxy-2-methyl-2-(E)-butenyl 4-diphosphate reductase (dmpp) (EC 1.17.1.2), encoded by WP_010703244.1 or WP_078689513.1.
- Dimethylallyl diphosphate + Isopentenyl diphosphate -> Geranyl diphosphate + Diphosphate in the cytosol. Dimethylallyltranstransferase (EC 2.5.1.1), encoded by WP_078689497.1 or WP_078690204.1.
- Geranyl diphosphate + Isopentenyl diphosphate -> Farnesyl diphosphate + Diphosphate in the cytosol. Geranyltranstransferase (EC 2.5.1.10), encoded by WP_078689497.1 or WP_078690204.1.
- Farnesyl diphosphate + 5 Isopentenyl diphosphate -> All-trans-Octaprenyl diphosphate + 5 Diphosphate in the cytosol. Octaprenyl pyrophosphate synthase (EC 2.5.1.90), encoded by WP_078689497.1.
- 1,4-Dihydroxy-2-naphthoate + All-trans-Octaprenyl diphosphate -> 2-Demethylmenaquinone 8 + CO2 + H+ + Diphosphate in the cytosol. 1,4-dihydroxy-2-naphthoate octaprenyltransferase, no gene assigned.
- 2-Demethylmenaquinone 8 + S-Adenosyl-L-methionine -> S-Adenosyl-L-homocysteine + H+ + Menaquinone 8 in the cytosol. S-adenosylmethione:2-demethylmenaquinone methyltransferase, encoded by WP_078689296.1.
- 1,4-Dihydroxy-2-naphthoate + H+ + All-trans-Octaprenyl diphosphate -> 2-Demethylmenaquinol 8 + CO2 + Diphosphate in the cytosol. 1,4-dihydroxy-2-naphthoate octaprenyltransferase (EC 2.5.1.74), no gene assigned.
- H+ + 1-hydroxy-2-methyl-2-(E)-butenyl 4-diphosphate + Nicotinamide adenine dinucleotide - reduced -> H2O + Isopentenyl diphosphate + Nicotinamide adenine dinucleotide in the cytosol. 1-hydroxy-2-methyl-2-(E)-butenyl 4-diphosphate reductase (ipdp) (EC 1.17.1.2), encoded by WP_010703244.1 or WP_078689513.1.
- 1-deoxy-D-xylulose 5-phosphate + Nicotinamide adenine dinucleotide + O-Phospho-4-hydroxy-L-threonine -> CO2 + H+ + 2 H2O + Nicotinamide adenine dinucleotide - reduced + Pyridoxine 5'-phosphate + Phosphate in the cytosol. Pyridoxine 5'-phosphate synthase, no gene assigned.
- O2 + Pyridoxine 5'-phosphate -> Hydrogen peroxide + Pyridoxal 5'-phosphate in the cytosol. Pyridoxine 5'-phosphate oxidase (EC 1.4.3.5), encoded by WP_078689504.1.
- D-Ribulose 5-phosphate -> 3,4-dihydroxy-2-butanone 4-phosphate + Formate + H+ in the cytosol. 3,4-Dihydroxy-2-butanone-4-phosphate synthase (EC 4.1.99.12), encoded by WP_078689507.1.
- 4-(1-D-Ribitylamino)-5-aminouracil + 3,4-dihydroxy-2-butanone 4-phosphate -> 6,7-Dimethyl-8-(1-D-ribityl)lumazine + 2 H2O + Phosphate in the cytosol. Riboflavin synthase (EC 2.5.1.78), encoded by WP_078690303.1 or (WP_078689687.1 and WP_078690303.1).
- 2 6,7-Dimethyl-8-(1-D-ribityl)lumazine -> 4-(1-D-Ribitylamino)-5-aminouracil + Riboflavin in the cytosol. Riboflavin synthase (EC 2.5.1.9), encoded by WP_078689687.1 or WP_078690303.1 or (WP_078689687.1 and WP_078690303.1).
- ATP + Riboflavin -> ADP + FMN + H+ in the cytosol. Riboflavin kinase (EC 2.7.1.26), encoded by WP_078690122.1.
- ATP + FMN + H+ -> Flavin adenine dinucleotide oxidized + Diphosphate in the cytosol. FMN adenylyltransferase (EC 2.7.7.2), encoded by WP_078690122.1.
- 7,8-Dihydrofolate + H+ + Nicotinamide adenine dinucleotide phosphate - reduced <-> Nicotinamide adenine dinucleotide phosphate + 5,6,7,8-Tetrahydrofolate in the cytosol. Dihydrofolate reductase (EC 1.5.1.3), encoded by WP_078689917.1.
- H+ + O-Succinylbenzoyl-CoA -> 1,4-dihydroxy-2-napthoyl-CoA + H2O in the cytosol. 1,4-dihydroxy-2-napthoyl-CoA synthase, no gene assigned.
- 1,4-dihydroxy-2-napthoyl-CoA + H2O -> Coenzyme A + 1,4-Dihydroxy-2-naphthoate + H+ in the cytosol. 1,4-dihydroxy-2-napthoyl-CoA thioesterase, encoded by WP_078690189.1.
- D-Erythrose 4-phosphate + H2O + Nicotinamide adenine dinucleotide <-> 4-Phospho-D-erythronate + 2 H+ + Nicotinamide adenine dinucleotide - reduced in the cytosol. Erythrose 4-phosphate dehydrogenase (EC 1.2.1.72), encoded by WP_078690196.1.
- 4-Phospho-D-erythronate + Nicotinamide adenine dinucleotide <-> H+ + Nicotinamide adenine dinucleotide - reduced + 2-Oxo-3-hydroxy-4-phosphobutanoate in the cytosol. Erythronate 4-phosphate (4per) dehydrogenase (EC 1.1.1.290), no gene assigned.
- L-Glutamate + 2-Oxo-3-hydroxy-4-phosphobutanoate <-> 2-Oxoglutarate + O-Phospho-4-hydroxy-L-threonine in the cytosol. O-Phospho-4-hydroxy-L-threonine:2-oxoglutarate aminotransferase (EC 2.6.1.52), no gene assigned.
- H2O + O-Phospho-4-hydroxy-L-threonine -> 4-Hydroxy-L-threonine + Phosphate in the cytosol. 4-Hydroxy-L-threonine synthase (EC 4.2.3.1), encoded by WP_078689520.1.
- 4-Hydroxy-L-threonine + ATP -> ADP + H+ + O-Phospho-4-hydroxy-L-threonine in the cytosol. 4-Hydroxy-L-threonine kinase (EC 2.7.1), no gene assigned.
- Flavin adenine dinucleotide reduced + 2 Fe3+ -> Flavin adenine dinucleotide oxidized + 2 Fe2+ + 2 H+ in the cytosol. Fe(III) reduction, no gene assigned.
- ATP + GDP -> AMP + H+ + Guanosine 3',5'-bis(diphosphate) in the cytosol. GDP diphosphokinase (EC 2.7.6.5), encoded by WP_078689557.1.
- H2O + Guanosine 3',5'-bis(diphosphate) -> GDP + Diphosphate in the cytosol. Guanosine-3',5'-bis(diphosphate) 3'-diphosphatase (EC 3.1.7.2), encoded by WP_078689678.1.
- ATP + L-Cysteine + L-Glutamate -> ADP + Gamma-L-Glutamyl-L-cysteine + H+ + Phosphate in the cytosol. Gamma-glutamylcysteine synthetase (EC 6.3.2.2), no gene assigned.
- ATP + Gamma-L-Glutamyl-L-cysteine + Glycine -> ADP + Reduced glutathione + H+ + Phosphate in the cytosol. Glutathione synthetase (EC 6.3.2.3), encoded by WP_078689369.1.
- Oxidized glutathione + H+ + Nicotinamide adenine dinucleotide phosphate - reduced <-> 2 Reduced glutathione + Nicotinamide adenine dinucleotide phosphate in the cytosol. Glutathione oxidoreductase (EC 1.8.1.7), encoded by WP_078689668.1.
- GTP + 3 H2O -> 2,5-Diamino-6-(ribosylamino)-4-(3H)-pyrimidinone 5'-phosphate + Formate + 2 H+ + Diphosphate in the cytosol. GTP cyclohydrolase II (25drapp) (EC 3.5.4.25), encoded by WP_078689507.1.
- 2,5-Diamino-6-(ribosylamino)-4-(3H)-pyrimidinone 5'-phosphate + H+ + H2O -> 5-Amino-6-(5'-phosphoribosylamino)uracil + Ammonium in the cytosol. Diaminohydroxyphosphoribosylaminopryrimidine deaminase (25drapp) (EC 3.5.4.26), encoded by WP_078689686.1.
- 5-Amino-6-(5'-phosphoribosylamino)uracil + H+ + Nicotinamide adenine dinucleotide phosphate - reduced -> 5-Amino-6-(5'-phosphoribitylamino)uracil + Nicotinamide adenine dinucleotide phosphate in the cytosol. 5-amino-6-(5-phosphoribosylamino)uracil reductase (EC 1.1.1.193), encoded by WP_078689686.1.
- 5-Amino-6-(5'-phosphoribitylamino)uracil + H2O -> 4-(1-D-Ribitylamino)-5-aminouracil + Phosphate in the cytosol. Pyrimidine phosphatase (EC 3.1.3.-), no gene assigned.
- ATP + GTP -> AMP + Guanosine 3'-diphosphate 5'-triphosphate + H+ in the cytosol. GTP diphosphokinase (EC 2.7.6.5), encoded by WP_078689557.1.
- Guanosine 3'-diphosphate 5'-triphosphate + H2O -> GTP + Diphosphate in the cytosol. Guanosine 3'-diphosphate 5'-triphosphate 3'-diphosphatase (EC 3.1.7.2), encoded by WP_078689678.1.
- 4-Methyl-5-(2-hydroxyethyl)-thiazole + ATP -> 4-Methyl-5-(2-phosphoethyl)-thiazole + ADP + H+ in the cytosol. Hydroxyethylthiazole kinase (EC 2.7.1.50), no gene assigned.
- 2-Methyl-4-amino-5-hydroxymethylpyrimidine diphosphate + 4-Methyl-5-(2-phosphoethyl)-thiazole + H+ -> Diphosphate + Thiamin monophosphate in the cytosol. Thiamine-phosphate diphosphorylase (EC 2.5.1.3), encoded by WP_078689543.1 or WP_078689544.1.
- ATP + Thiamin monophosphate -> ADP + Thiamine diphosphate in the cytosol. Thiamine-phosphate kinase (EC 2.7.4.16), no gene assigned.
- 2 H2O + Thiamine diphosphate -> H+ + 2 Phosphate + Thiamin in the cytosol. Acidphosphatase (EC 3.1.3.2), no gene assigned.
- 4-Amino-5-hydroxymethyl-2-methylpyrimidine + ATP -> 4-Amino-2-methyl-5-phosphomethylpyrimidine + ADP + H+ in the cytosol. Hydroxymethylpyrimidine kinase (ATP) (EC 2.7.1.49), encoded by WP_078689543.1.
- 4-Amino-2-methyl-5-phosphomethylpyrimidine + ATP -> 2-Methyl-4-amino-5-hydroxymethylpyrimidine diphosphate + ADP in the cytosol. Phosphomethylpyrimidine kinase (EC 2.7.4.7), encoded by WP_078689543.1.
- 3-Methyl-2-oxobutanoate + H2O + 5,10-Methylenetetrahydrofolate -> 2-Dehydropantoate + 5,6,7,8-Tetrahydrofolate in the cytosol. 3-methyl-2-oxobutanoate hydroxymethyltransferase (EC 2.1.2.11), encoded by WP_078689565.1.
- 2-Dehydropantoate + H+ + Nicotinamide adenine dinucleotide phosphate - reduced -> Nicotinamide adenine dinucleotide phosphate + (R)-Pantoate in the cytosol. 2-dehydropantoate 2-reductase (EC 1.1.1.169), encoded by WP_078689914.1.
- Beta-Alanine + ATP + (R)-Pantoate -> AMP + H+ + (R)-Pantothenate + Diphosphate in the cytosol. Pantothenate synthase (EC 6.3.2.1), encoded by WP_078689563.1.
- ATP + (R)-Pantothenate -> D-4'-Phosphopantothenate + ADP + H+ in the cytosol. Pantothenate kinase (EC 2.7.1.33), encoded by WP_078689349.1.
- H2O + Nicotinamide adenine dinucleotide -> AMP + 2 H+ + NMN in the cytosol. NAD diphosphatase (EC 3.6.1.9), encoded by WP_078689923.1.
- ATP + H+ + NMN -> Nicotinamide adenine dinucleotide + Diphosphate in the cytosol. Nicotinamide-nucleotide adenylyltransferase (EC 2.7.7.18), encoded by WP_078689457.1.
- ATP + Nicotinamide adenine dinucleotide -> ADP + H+ + Nicotinamide adenine dinucleotide phosphate in the cytosol. NAD kinase (EC 2.7.1.23), encoded by WP_078689673.1.
- ATP + Deamino-NAD+ + Ammonium -> AMP + H+ + Nicotinamide adenine dinucleotide + Diphosphate in the cytosol. NAD synthase (nh3) (EC 6.3.1.5), encoded by WP_078689670.1.
- H2O + Nicotinamide -> Nicotinate + Ammonium in the cytosol. Nicotinamidase (EC 3.5.1.19), encoded by WP_078689940.1.
- ATP + H2O + Nicotinate + 5-Phospho-alpha-D-ribose 1-diphosphate -> ADP + Nicotinate D-ribonucleotide + Phosphate + Diphosphate in the cytosol. Nicotinic acid mononucleotide pyrophosphorylase (EC 6.3.4.21), encoded by WP_078689325.1.
- N-((R)-4-Phosphopantothenoyl)-L-cysteine + H+ -> CO2 + Pantetheine 4'-phosphate in the cytosol. Phosphopantothenoylcysteine decarboxylase (EC 4.1.1.36), no gene assigned.
- ATP + H+ + Pantetheine 4'-phosphate -> Dephospho-CoA + Diphosphate in the cytosol. Pantetheine-phosphate adenylyltransferase (EC 2.7.7.3), no gene assigned.
- ATP + Dephospho-CoA -> ADP + Coenzyme A + H+ in the cytosol. Dephospho-CoA kinase (EC 2.7.1.24), encoded by WP_078689274.1.
- 5'-Deoxyadenosine + H2O -> 5'-deoxyribose + Adenine in the cytosol. 5'-deoxyadenosine nuclosidase, no gene assigned.
- [2Fe-2S] iron-sulfur cluster + S-Adenosyl-L-methionine + Dethiobiotin -> [2Fe-1S] desulfurated iron-sulfur cluster + Biotin + 5'-Deoxyadenosine + H+ + L-Methionine in the cytosol. Biotin synthase, no gene assigned.
- [2Fe-1S] desulfurated iron-sulfur cluster + IscS with bound sulfur + IscU scaffold protein -> 4 H+ + IscS sulfur acceptor protein + IscU with bound [2Fe-2S] cluster in the cytosol. ISC [2Fe-2S] regeneration, no gene assigned.
- L-Cysteine + IscS sulfur acceptor protein -> L-Alanine + IscS with bound sulfur in the cytosol. ISC Cysteine desulfuration, encoded by WP_078689778.1.
- 4 H+ + IscU with bound [2Fe-2S] cluster -> [2Fe-2S] iron-sulfur cluster + IscU scaffold protein in the cytosol. ISC [2Fe-2S] Transfer, encoded by WP_010703703.1 and WP_078689809.1.

Genes: WP_078689520.1, WP_078689296.1, WP_078689686.1, WP_078689500.1, WP_078689969.1, WP_078689507.1, WP_078689917.1, WP_078690189.1, WP_078689497.1, WP_078690204.1, WP_010703244.1, WP_078689513.1, WP_078689274.1, WP_078689914.1, WP_078690196.1, WP_078690122.1, WP_078689557.1, WP_078689678.1, WP_078689668.1, WP_078689369.1, WP_078689543.1, WP_010703703.1, WP_078689809.1, WP_078689778.1, WP_078690205.1, WP_078689618.1, WP_078689565.1, WP_078689923.1, WP_078689673.1, WP_078689670.1, WP_078689325.1, WP_078689457.1, WP_078689940.1, WP_078689295.1, WP_078689563.1, WP_078689504.1, WP_078689349.1, WP_078690303.1, WP_078689687.1, WP_078689544.1

Subsystem: Cofactor and Prosthetic Group Biosynthesis